Lipoprotein biosynthesis (N-acyl transfer) in Desulfobacter latus

Class: Protein modification. Proteins placed by automatic annotation (unreviewed entries).

Member: apolipoprotein N-acyltransferase (EC 2.3.1.269). Genes: lnt (HXW94_03540, A0A850SZ94)
  N-terminal S-1,2-diacyl-sn-glyceryl-L-cysteinyl-[lipoprotein] + a glycerophospholipid = N-acyl-S-1,2-diacyl-sn-glyceryl-L-cysteinyl-[lipoprotein] + a 2-acyl-sn-glycero-3-phospholipid + H(+) [RHEA:48228]
